Archaella in Salinigranum rubrum GX10

Genome GCF_002906575.1 (Euryarchaeota); 9 of 14 orthologous groups present.

- ArlA, Archaellin (archaeal flagellin) ArlA/FlaB (COG1681): C2R22_RS07715 (WP_103425245.1, 187 aa), C2R22_RS07720 (WP_103425246.1, 195 aa)
- ArlJ, Archaellum membrane component ArlJ/FlaJ (COG1955): C2R22_RS03580 (WP_245902976.1, 599 aa), C2R22_RS06575 (WP_103425053.1, 715 aa), C2R22_RS07425 (WP_103425191.1, 675 aa), C2R22_RS07755 (WP_103425250.1, 580 aa)
- ArlD, Archaellum component ArlD/ArlE/FlaD/FlaE (COG3351): C2R22_RS07730 (WP_245902924.1, 645 aa)
- ArlF, Archaellum component ArlF, ArlF/FlaF/FlaG flagellin family (COG3353): C2R22_RS07735 (WP_103427610.1, 144 aa)
- ArlG, Archaellum component ArlG, ArlG/FlaF/FlaG flagellin family (COG3354): C2R22_RS07740 (WP_103425248.1, 149 aa)
- AbfR1, Transcriptional regulator of archaellar biosynthesis/biofilm formation AfbR (COG3355): C2R22_RS06155 (WP_103424987.1, 124 aa), C2R22_RS08750 (WP_216824841.1, 128 aa), C2R22_RS13340 (WP_103426189.1, 119 aa), C2R22_RS18505 (WP_103427076.1, 133 aa), C2R22_RS20390 (WP_103427399.1, 124 aa), C2R22_RS22475 (WP_103428007.1, 125 aa), C2R22_RS22865 (WP_103428066.1, 134 aa), C2R22_RS23420 (WP_103428174.1, 134 aa)
- ArnR, Transcriptional regulator of archaellar expression ArnR (COG4742): C2R22_RS00985 (WP_103423911.1, 272 aa), C2R22_RS01315 (WP_103423969.1, 284 aa), C2R22_RS10680 (WP_245902733.1, 262 aa), C2R22_RS11295 (WP_103425849.1, 284 aa), C2R22_RS14190 (WP_103426334.1, 196 aa), C2R22_RS15045 (WP_103426478.1, 260 aa), C2R22_RS21215 (WP_103427797.1, 274 aa), C2R22_RS21950 (WP_103427912.1, 272 aa), C2R22_RS23440 (WP_103428178.1, 271 aa)
- CheF, Archaeal chemotaxis protein CheF (COG2469): C2R22_RS07760 (WP_103425251.1, 346 aa), C2R22_RS07770 (WP_103425253.1, 287 aa)
- TbsP, Regulator of haloarchaeal motility, adhesion and cell morphology (COG6084): C2R22_RS12660 (WP_103426076.1, 274 aa)
Not found in this genome: ArlH (COG2874), ArlC (COG3352), ArlK (COG6082), ArlX (COG6090), EarA (COG3373)
